Organism: Nelumbo nucifera
Source: SacredlotusCyc enzyme list, placed on PMN pathways by enzyme name (computationally predicted pathway/genome database)

Reaction steps:
1. acrolein + NADPH + H+ <=> allyl alcohol + NADP+ (EC 1.1.1.54)
   enzyme: acrolein aldehyde reductase, encoded by LOC104592716, LOC104601121, LOC104601125, LOC104602361, LOC104598507, LOC104597090
2. acrolein + NADPH + H+ => 1-propanal + NADP+ (EC 1.3.1)
   enzyme: acrolein reductase, encoded by LOC104613190, LOC104608374
3. H+ + methylglyoxal + NADPH => hydroxyacetone + NADP+ (EC 1.1.1.21)
   enzyme: methylglyoxal reductase, encoded by LOC104592716, LOC104611159, LOC104611162, LOC104612386, LOC104601121, LOC104601125, LOC104602361, LOC104598507, LOC104597090
4. (Z)-3-hexanal + NADPH + H+ => (Z)-hex-3-en-ol + NADP+ (EC 1.1.1)
   enzyme: cis-3-hexenal reducatase, encoded by LOC104611159, LOC104611162, LOC104612386
5. (E)-2-hexenal + NADPH + H+ => (E)-2-hexenol + NADP+ (EC 1.1.1.2)
   enzyme: trans-2-hexenal reductase, encoded by LOC104592716, LOC104611159, LOC104611162, LOC104612386, LOC104601121, LOC104601125, LOC104602361, LOC104598507, LOC104597090
6. (E)-2-pentenal + NADPH + H+ => (E)-2-pentenol + NADP+ (EC 1.1.1)
   enzyme: trans-2-pentenal reductase, encoded by LOC104592716, LOC104611159, LOC104611162, LOC104612386, LOC104601121, LOC104601125, LOC104602361, LOC104598507, LOC104597090
7. trans-4-hexen-3-one + NADPH + H+ => hexan-3-one + NADP+ (EC 1.3.1)
   enzyme: trans-4-hexen-3-one reductase, encoded by LOC104613190, LOC104608374
8. pent-1-en-3-one + NADPH + H+ => 1-pentan-3-one + NADP+ (EC 1.3.1)
   enzyme: 1-penten-3-one reductase, encoded by LOC104613190, LOC104608374
9. but-1-en-3-one + NADPH + H+ => butan-2-one + NADP+ (EC 1.3.1)
   enzyme: but-1-en-3-one reductase, encoded by LOC104613190, LOC104608374
10. (Z)-but-2-enal + NADPH + H+ => 1-butanal + NADP+ (EC 1.3.1)
   enzyme: crotonaldehyde redutase, encoded by LOC104613190, LOC104608374

Genes (11): LOC104592716, LOC104601121, LOC104601125, LOC104602361, LOC104598507, LOC104597090, LOC104613190, LOC104608374, LOC104611159, LOC104611162, LOC104612386

The pathway described above is: detoxification of reactive carbonyls in chloroplasts

Identifier: PWY-6786
Synonyms: detoxification of small reactive electrophile species in chloroplasts
Pathway class: Metabolic Clusters; Detoxification
Linked pathways: (Z)-3-hexanal -> lipid peroxidation; (E)-2-pentenal -> lipid peroxidation; pent-1-en-3-one -> lipid peroxidation; (E)-2-hexenal -> lipd peroxidation; trans-4-hexen-3-one -> lipid peroxidation; but-1-en-3-one -> lipid peroxidation; (Z)-but-2-enal -> lipid peroxidation; acrolein -> lipid peroxidation
Evidence in the reference record: author statement, experimental
References: PMID 21169366, 19616008

Summary (from the reference record of this pathway):
General Background Oxidative stress in plants often occurs in response to biotic and abiotic stresses. The reactive oxygen species that form under oxidative stress can damage numerous biomolecules, including proteins and lipids. The chloroplast, an organelle often subject to oxidative stress, contains a high proportion of linolenic and linoleic acids in its membrane. When these prevalent fatty acids undergo lipid peroxidation, a variety of short-chain carbonyls may be formed. A subset of these, α,β-unsaturated carbonyls, such as acrolein are known to cause damage to cells and tissues. In chloroplasts, this damage can threaten to disrupt to vital process of photosynthesis [PMID 18538576, 19578873, 12694595]. Therefore, several mechnisms for detoxifying these reactive carbonyl compounds are present in chloroplasts [PMID 21169366]. Glutathione-S-transferase (GST)-based modification of toxic compounds is one robust system that is supported by high levels of glutathione in the chloroplast. But, there is evidence that compounds such as acrolein reduce the rate of photosynthesis when glutathione needed for detoxification in not available to allow the function of several Calvin cycle enzymes [PMID 19578873]. The NADPH-dependent set of reactions depicted in this metabolic cluster provide another means for reducing the toxicity of reactive eletrophilic carbonyl compounds in the chloroplast [PMID 21169366, 19616008]. Similar pathways for detoxification are likely to exist in the mitochondria and cytosol, but, they will be carried out by a set of related enzymes present in those compartments [PMID 21169366]. About This Pathway Two different type of enzymatic activities that can be used to minimize the threat posed by reactive carbonyl compounds are shown in this metabolic cluster. AOR acts to reduce the the unsaturated bond on α,β-unsaturated carbonyls, leading to the production of saturated ketones and aldehydes. Although the action of this enzyme is important, it cannot detoxify the whole assortment of reactive carbonyl compounds on its own. First, it does not show strong activity against α,β-unsaturated carbonyls that have more than 5 carbons. Second, the saturated aldehydes produced by AOR can also be dangerous to the plant. Therefore, additional enzymes with over-lapping substrate specificities, namely, a chloroplastic aldo-keto reductase and chloroplastic aldehyde reductase contribute to the protection of this organelle by reducing the carbonyl groups on toxic compounds to yield the corresponding alcohols [PMID 21169366, 19616008].
